Pyridoxal phosphate biosynthesis in Lawsonibacter asaccharolyticus OA10

Genome GCF_022453915.1 (Clostridia); 3 of 8 orthologous groups present.

- PdxB, 4-phosphoerythronate dehydrogenase (COG1052; EC 1.1.1.290): L9O85_RS11950 (WP_050623590.1, 329 aa)
  4-phospho-D-erythronate + NAD(+) = (R)-3-hydroxy-2-oxo-4-phosphooxybutanoate + NADH + H(+)
- dxs, Deoxyxylulose-5-phosphate synthase (COG1154; EC 2.2.1.7): L9O85_RS06315 (WP_050625481.1, 608 aa)
  D-glyceraldehyde 3-phosphate + pyruvate + H(+) = 1-deoxy-D-xylulose 5-phosphate + CO2
- pdxK, Pyridoxal/pyridoxine/pyridoxamine kinase (COG2240; EC 2.7.1.35): L9O85_RS10825 (WP_276852561.1, 277 aa)
  pyridoxal + ATP = pyridoxal 5'-phosphate + ADP + H(+)
Not found in this genome: pdxA (COG1995), pdxJ (COG0854), pdxH (COG0259), SNZ1 (COG0214), SNZ2 (COG0311)
